Clusters of the STRING functional association network
Organism: Dickeya dadantii

Mixed, incl. RelA/SpoT, and rRNA (guanine-N7)-methylation: gidB (Methyltransferase, SAM-dependent methyltransferase, glucose-inhibited ); gidA (Glucose-inhibited cell-division protein); rnpA (Protein C5 component of RNase P); ADN00710.1 (Hypothetical protein); mnmE (5-methylaminomethyl-2-thiouridine-synthesizing GTPase); recG (ATP-dependent DNA helicase); trmH (tRNA (Guanosine-2'-O-)-methyltransferase); spoT (GTP pyrophosphokinase / Guanosine-3',5'-bis(diphosphate) 3'-pyrophosph); gmk (Guanylate kinase); ADM96903.1 (GTP pyrophosphokinase)
Bacterial chemotaxis: ADM99017.1 (Methyl-accepting chemotaxis protein); ADM98791.1 (Aerotaxis sensor receptor protein); ADM98420.1 (Methyl-accepting chemotaxis protein I (serine chemoreceptor protein)); ADM96974.1 (Methyl-accepting chemotaxis protein); ADM97530.1 (Methyl-accepting chemotaxis protein I (serine chemoreceptor protein)); ADM97338.1 (Methyl-accepting chemotaxis protein); ADM96361.1 (Protein involved in signal transducer activity, taxis, chemotaxis and ); cheZ (Chemotaxis response - phosphatase CheZ); cheY (Chemotaxis regulator - transmits chemoreceptor signals to flagelllar m); cheB (Chemotaxis response regulator protein-glutamate methylesterase CheB); cheR (Chemotaxis protein methyltransferase CheR); cheD (Methyl-accepting chemotaxis protein I (serine chemoreceptor protein)); cheW (Positive regulator of CheA protein activity (CheW)); cheA (Chemotaxis protein CheA); ADM97910.1 (Chemotaxis protein CheV); aer2 (Aerotaxis sensor receptor protein); ADM97428.1 (Methyl-accepting chemotaxis protein I (serine chemoreceptor protein))
Mixed, incl. CheW-like domain, and PAS fold-3: ADM98791.1 (Aerotaxis sensor receptor protein); ADM96974.1 (Methyl-accepting chemotaxis protein); cheZ (Chemotaxis response - phosphatase CheZ); cheY (Chemotaxis regulator - transmits chemoreceptor signals to flagelllar m); cheB (Chemotaxis response regulator protein-glutamate methylesterase CheB); cheR (Chemotaxis protein methyltransferase CheR); cheD (Methyl-accepting chemotaxis protein I (serine chemoreceptor protein)); cheW (Positive regulator of CheA protein activity (CheW)); cheA (Chemotaxis protein CheA); ADM97910.1 (Chemotaxis protein CheV); aer2 (Aerotaxis sensor receptor protein); ADM97428.1 (Methyl-accepting chemotaxis protein I (serine chemoreceptor protein))
Mixed, incl. Two component signalling adaptor domain, and Chemotaxis: ADM98791.1 (Aerotaxis sensor receptor protein); cheZ (Chemotaxis response - phosphatase CheZ); cheY (Chemotaxis regulator - transmits chemoreceptor signals to flagelllar m); cheB (Chemotaxis response regulator protein-glutamate methylesterase CheB); cheR (Chemotaxis protein methyltransferase CheR); cheA (Chemotaxis protein CheA); ADM97910.1 (Chemotaxis protein CheV)
Mixed, incl. rRNA (guanine-N7)-methylation, and Glucose inhibited division protein A: gidB (Methyltransferase, SAM-dependent methyltransferase, glucose-inhibited ); gidA (Glucose-inhibited cell-division protein); rnpA (Protein C5 component of RNase P); ADN00710.1 (Hypothetical protein); mnmE (5-methylaminomethyl-2-thiouridine-synthesizing GTPase)
Two-component regulatory system, and GGDEF domain: ADM98372.1 (Protein involved in (DEPRECATED) molecular function unknown and (DEPRE); ADM98373.1 (Response regulator); ADM98788.1 (Circadian input kinase A / Phytochrome-like protein); ADM98804.1 (Protein involved in (DEPRECATED) molecular function unknown and (DEPRE); rstA (DNA-binding response regulator in two-component regulatory system with); rstB (Sensor protein rstB); asr (Acid shock protein precursor); ydgD (Predicted peptidase); ADM99839.1 (Aerotaxis sensor receptor protein); barA (Hybrid sensory histidine kinase, in two-component regulatory system wi); ADM96448.1 (DNA-binding heavy metal response regulator); ADM96449.1 (Sensor protein); ADN00389.1 (Sensory box/GGDEF family protein); ompR (DNA-binding response regulator in two-component regulatory system with); envZ (Sensory histidine kinase in two-component regulatory system with OmpR); ADN00118.1 (Product contains GGDEF domain. Proteins with this domain are involved ); arcA (DNA-binding response regulator in two-component regulatory system with); degP (Serine endoprotease (protease Do), membrane-associated); pmrA (Response regulator of the two-component transcriptional regulatory sys); pmrB (Sensory histidine kinase in two-component regulatory system with BasR); yhdA (CsrB/C sRNA degradation factor); ADM97713.1 (Two-component hybrid sensor and regulator); ADM97712.1 (Phosphate regulon transcriptional regulatory protein phoB); ADM97698.1 (This protein contains a GGDEF domain); ADM97652.1 (Transcriptional regulator ahyR/asaR family); ADN00749.1 (Sensory box protein); ADM97140.1 (Protein involved in two-component response regulator activity and tran); ADM97141.1 (Putative two-component system sensor kinase); rcsC (Hybrid sensory kinase in two-component regulatory system with RcsB and); rcsB (DNA-binding response regulator in two-component regulatory system with); yojN (Putative 2-component sensor protein); ADM97445.1 (Membrane protein mosC); ADM97446.1 (Protein involved in (DEPRECATED) molecular function unknown and (DEPRE); phoB (DNA-binding response regulator in two-component regulatory system with); phoR (Sensory histidine kinase in two-component regulatory system with PhoB); phoP (DNA-binding response regulator in two-component regulatory system with); phoQ (Sensory histidine kinase in two-compoent regulatory system with PhoP); ADM96907.1 (Sensor protein irlS); ADM96906.1 (Protein involved in two-component response regulator activity, transcr); yddV (Putative Heme-regulated two-component response regulator); cpxA (Sensory histidine kinase in two-component regulatory system with CpxR); cpxR (Transcriptional regulatory protein cpxR); expR (DNA-binding transcriptional regulatory protein ExpR); expI (Homoserine lactone synthase YpeI); yaiC (This protein contains a GGDEF motif); ADM98375.1 (Protein involved in protein histidine kinase activity, transferase act); ADM98376.1 (Protein involved in (DEPRECATED) molecular function unknown and (DEPRE); ADM99951.1 (GGDEF family protein); ADM99952.1 (GGDEF domain protein); ycgG (Protein involved in (DEPRECATED) molecular function unknown and (DEPRE); ADM98643.1 (Sensory box/GGDEF family protein); yhjH (Protein involved in (DEPRECATED) molecular function unknown and (DEPRE); ADM99568.1 (Protein involved in signal transducer activity, transcription factor a); uvrY (Two-component system, NarL family, invasion response regulator UvrY); ADM98374.1 (Response regulator)
Two-component regulatory system, and GGDEF domain: ADM98788.1 (Circadian input kinase A / Phytochrome-like protein); ADM98804.1 (Protein involved in (DEPRECATED) molecular function unknown and (DEPRE); rstA (DNA-binding response regulator in two-component regulatory system with); rstB (Sensor protein rstB); asr (Acid shock protein precursor); ydgD (Predicted peptidase); ADM99839.1 (Aerotaxis sensor receptor protein); barA (Hybrid sensory histidine kinase, in two-component regulatory system wi); ADM96448.1 (DNA-binding heavy metal response regulator); ADM96449.1 (Sensor protein); ADN00389.1 (Sensory box/GGDEF family protein); ompR (DNA-binding response regulator in two-component regulatory system with); envZ (Sensory histidine kinase in two-component regulatory system with OmpR); ADN00118.1 (Product contains GGDEF domain. Proteins with this domain are involved ); arcA (DNA-binding response regulator in two-component regulatory system with); degP (Serine endoprotease (protease Do), membrane-associated); pmrA (Response regulator of the two-component transcriptional regulatory sys); pmrB (Sensory histidine kinase in two-component regulatory system with BasR); yhdA (CsrB/C sRNA degradation factor); ADM97713.1 (Two-component hybrid sensor and regulator); ADM97712.1 (Phosphate regulon transcriptional regulatory protein phoB); ADM97698.1 (This protein contains a GGDEF domain); ADM97652.1 (Transcriptional regulator ahyR/asaR family); ADN00749.1 (Sensory box protein); ADM97140.1 (Protein involved in two-component response regulator activity and tran); ADM97141.1 (Putative two-component system sensor kinase); rcsC (Hybrid sensory kinase in two-component regulatory system with RcsB and); rcsB (DNA-binding response regulator in two-component regulatory system with); yojN (Putative 2-component sensor protein); ADM97445.1 (Membrane protein mosC); ADM97446.1 (Protein involved in (DEPRECATED) molecular function unknown and (DEPRE); phoB (DNA-binding response regulator in two-component regulatory system with); phoR (Sensory histidine kinase in two-component regulatory system with PhoB); phoP (DNA-binding response regulator in two-component regulatory system with); phoQ (Sensory histidine kinase in two-compoent regulatory system with PhoP); ADM96907.1 (Sensor protein irlS); ADM96906.1 (Protein involved in two-component response regulator activity, transcr); yddV (Putative Heme-regulated two-component response regulator); cpxA (Sensory histidine kinase in two-component regulatory system with CpxR); cpxR (Transcriptional regulatory protein cpxR); expR (DNA-binding transcriptional regulatory protein ExpR); expI (Homoserine lactone synthase YpeI); yaiC (This protein contains a GGDEF motif); ADM99951.1 (GGDEF family protein); ADM99952.1 (GGDEF domain protein); ycgG (Protein involved in (DEPRECATED) molecular function unknown and (DEPRE); ADM98643.1 (Sensory box/GGDEF family protein); yhjH (Protein involved in (DEPRECATED) molecular function unknown and (DEPRE); ADM99568.1 (Protein involved in signal transducer activity, transcription factor a); uvrY (Two-component system, NarL family, invasion response regulator UvrY)
Two-component regulatory system, and GGDEF domain: ADM98788.1 (Circadian input kinase A / Phytochrome-like protein); ADM99839.1 (Aerotaxis sensor receptor protein); barA (Hybrid sensory histidine kinase, in two-component regulatory system wi); ADM96448.1 (DNA-binding heavy metal response regulator); ADM96449.1 (Sensor protein); ADN00389.1 (Sensory box/GGDEF family protein); ompR (DNA-binding response regulator in two-component regulatory system with); envZ (Sensory histidine kinase in two-component regulatory system with OmpR); ADN00118.1 (Product contains GGDEF domain. Proteins with this domain are involved ); arcA (DNA-binding response regulator in two-component regulatory system with); degP (Serine endoprotease (protease Do), membrane-associated); pmrA (Response regulator of the two-component transcriptional regulatory sys); pmrB (Sensory histidine kinase in two-component regulatory system with BasR); yhdA (CsrB/C sRNA degradation factor); ADM97713.1 (Two-component hybrid sensor and regulator); ADM97712.1 (Phosphate regulon transcriptional regulatory protein phoB); ADM97698.1 (This protein contains a GGDEF domain); ADM97652.1 (Transcriptional regulator ahyR/asaR family); ADN00749.1 (Sensory box protein); ADM97140.1 (Protein involved in two-component response regulator activity and tran); ADM97141.1 (Putative two-component system sensor kinase); rcsC (Hybrid sensory kinase in two-component regulatory system with RcsB and); phoB (DNA-binding response regulator in two-component regulatory system with); phoR (Sensory histidine kinase in two-component regulatory system with PhoB); phoP (DNA-binding response regulator in two-component regulatory system with); phoQ (Sensory histidine kinase in two-compoent regulatory system with PhoP); ADM96907.1 (Sensor protein irlS); ADM96906.1 (Protein involved in two-component response regulator activity, transcr); yddV (Putative Heme-regulated two-component response regulator); cpxA (Sensory histidine kinase in two-component regulatory system with CpxR); cpxR (Transcriptional regulatory protein cpxR); expR (DNA-binding transcriptional regulatory protein ExpR); expI (Homoserine lactone synthase YpeI); yaiC (This protein contains a GGDEF motif); ADM99951.1 (GGDEF family protein); ADM99952.1 (GGDEF domain protein); ycgG (Protein involved in (DEPRECATED) molecular function unknown and (DEPRE); ADM98643.1 (Sensory box/GGDEF family protein); yhjH (Protein involved in (DEPRECATED) molecular function unknown and (DEPRE); ADM99568.1 (Protein involved in signal transducer activity, transcription factor a); uvrY (Two-component system, NarL family, invasion response regulator UvrY)
GGDEF domain, and Putative diguanylate phosphodiesterase: ADM98788.1 (Circadian input kinase A / Phytochrome-like protein); ADM99839.1 (Aerotaxis sensor receptor protein); barA (Hybrid sensory histidine kinase, in two-component regulatory system wi); ADN00389.1 (Sensory box/GGDEF family protein); ADN00118.1 (Product contains GGDEF domain. Proteins with this domain are involved ); yhdA (CsrB/C sRNA degradation factor); ADM97698.1 (This protein contains a GGDEF domain); ADM97652.1 (Transcriptional regulator ahyR/asaR family); ADN00749.1 (Sensory box protein); rcsC (Hybrid sensory kinase in two-component regulatory system with RcsB and); yddV (Putative Heme-regulated two-component response regulator); expR (DNA-binding transcriptional regulatory protein ExpR); expI (Homoserine lactone synthase YpeI); yaiC (This protein contains a GGDEF motif); ADM99951.1 (GGDEF family protein); ADM99952.1 (GGDEF domain protein); ycgG (Protein involved in (DEPRECATED) molecular function unknown and (DEPRE); ADM98643.1 (Sensory box/GGDEF family protein); yhjH (Protein involved in (DEPRECATED) molecular function unknown and (DEPRE); ADM99568.1 (Protein involved in signal transducer activity, transcription factor a); uvrY (Two-component system, NarL family, invasion response regulator UvrY)
GGDEF domain, and Putative diguanylate phosphodiesterase: ADM98788.1 (Circadian input kinase A / Phytochrome-like protein); ADM99839.1 (Aerotaxis sensor receptor protein); ADN00389.1 (Sensory box/GGDEF family protein); ADN00118.1 (Product contains GGDEF domain. Proteins with this domain are involved ); yhdA (CsrB/C sRNA degradation factor); ADM97698.1 (This protein contains a GGDEF domain); ADN00749.1 (Sensory box protein); rcsC (Hybrid sensory kinase in two-component regulatory system with RcsB and); yddV (Putative Heme-regulated two-component response regulator); yaiC (This protein contains a GGDEF motif); ADM99951.1 (GGDEF family protein); ADM99952.1 (GGDEF domain protein); ycgG (Protein involved in (DEPRECATED) molecular function unknown and (DEPRE); ADM98643.1 (Sensory box/GGDEF family protein); yhjH (Protein involved in (DEPRECATED) molecular function unknown and (DEPRE); ADM99568.1 (Protein involved in signal transducer activity, transcription factor a)
Putative diguanylate phosphodiesterase, and GGDEF domain: ADM98788.1 (Circadian input kinase A / Phytochrome-like protein); ADN00389.1 (Sensory box/GGDEF family protein); yhdA (CsrB/C sRNA degradation factor); ADM97698.1 (This protein contains a GGDEF domain); ADN00749.1 (Sensory box protein); rcsC (Hybrid sensory kinase in two-component regulatory system with RcsB and); yaiC (This protein contains a GGDEF motif); ycgG (Protein involved in (DEPRECATED) molecular function unknown and (DEPRE); ADM98643.1 (Sensory box/GGDEF family protein); yhjH (Protein involved in (DEPRECATED) molecular function unknown and (DEPRE); ADM99568.1 (Protein involved in signal transducer activity, transcription factor a)
Cyclic-guanylate-specific phosphodiesterase activity, and ncRNA catabolic process: yhdA (CsrB/C sRNA degradation factor); ADN00749.1 (Sensory box protein); ycgG (Protein involved in (DEPRECATED) molecular function unknown and (DEPRE); ADM98643.1 (Sensory box/GGDEF family protein); ADM99568.1 (Protein involved in signal transducer activity, transcription factor a)
Autoinducer binding domain, and Autoinducer synthesis: barA (Hybrid sensory histidine kinase, in two-component regulatory system wi); ADM97652.1 (Transcriptional regulator ahyR/asaR family); expR (DNA-binding transcriptional regulatory protein ExpR); expI (Homoserine lactone synthase YpeI); uvrY (Two-component system, NarL family, invasion response regulator UvrY)
Two-component regulatory system: ADM96448.1 (DNA-binding heavy metal response regulator); ADM96449.1 (Sensor protein); ompR (DNA-binding response regulator in two-component regulatory system with); envZ (Sensory histidine kinase in two-component regulatory system with OmpR); arcA (DNA-binding response regulator in two-component regulatory system with); degP (Serine endoprotease (protease Do), membrane-associated); pmrA (Response regulator of the two-component transcriptional regulatory sys); pmrB (Sensory histidine kinase in two-component regulatory system with BasR); ADM97713.1 (Two-component hybrid sensor and regulator); ADM97712.1 (Phosphate regulon transcriptional regulatory protein phoB); ADM97140.1 (Protein involved in two-component response regulator activity and tran); ADM97141.1 (Putative two-component system sensor kinase); phoB (DNA-binding response regulator in two-component regulatory system with); phoR (Sensory histidine kinase in two-component regulatory system with PhoB); phoP (DNA-binding response regulator in two-component regulatory system with); phoQ (Sensory histidine kinase in two-compoent regulatory system with PhoP); ADM96907.1 (Sensor protein irlS); ADM96906.1 (Protein involved in two-component response regulator activity, transcr); cpxA (Sensory histidine kinase in two-component regulatory system with CpxR); cpxR (Transcriptional regulatory protein cpxR)
OmpR/PhoB-type DNA-binding domain, and Heavy metal sensor kinase: ADM96448.1 (DNA-binding heavy metal response regulator); ADM96449.1 (Sensor protein); pmrA (Response regulator of the two-component transcriptional regulatory sys); pmrB (Sensory histidine kinase in two-component regulatory system with BasR); ADM97713.1 (Two-component hybrid sensor and regulator); ADM97712.1 (Phosphate regulon transcriptional regulatory protein phoB); phoB (DNA-binding response regulator in two-component regulatory system with); phoR (Sensory histidine kinase in two-component regulatory system with PhoB); phoP (DNA-binding response regulator in two-component regulatory system with); phoQ (Sensory histidine kinase in two-compoent regulatory system with PhoP); ADM96907.1 (Sensor protein irlS); ADM96906.1 (Protein involved in two-component response regulator activity, transcr)
Heavy metal sensor kinase, and Transcriptional regulatory protein PcoR, heavy metal response: ADM96448.1 (DNA-binding heavy metal response regulator); ADM96449.1 (Sensor protein); ADM97713.1 (Two-component hybrid sensor and regulator); ADM97712.1 (Phosphate regulon transcriptional regulatory protein phoB); ADM96907.1 (Sensor protein irlS); ADM96906.1 (Protein involved in two-component response regulator activity, transcr)
OmpR/PhoB-type DNA-binding domain, and Phosphoprotein phosphatase activity: pmrA (Response regulator of the two-component transcriptional regulatory sys); pmrB (Sensory histidine kinase in two-component regulatory system with BasR); phoB (DNA-binding response regulator in two-component regulatory system with); phoR (Sensory histidine kinase in two-component regulatory system with PhoB); phoP (DNA-binding response regulator in two-component regulatory system with); phoQ (Sensory histidine kinase in two-compoent regulatory system with PhoP)
OmpR/PhoB-type DNA-binding domain, and Peptidase S1C, Do: ompR (DNA-binding response regulator in two-component regulatory system with); envZ (Sensory histidine kinase in two-component regulatory system with OmpR); arcA (DNA-binding response regulator in two-component regulatory system with); degP (Serine endoprotease (protease Do), membrane-associated); cpxA (Sensory histidine kinase in two-component regulatory system with CpxR); cpxR (Transcriptional regulatory protein cpxR)
Mixed, incl. Peptidase S1, PA clan, chymotrypsin-like fold, and Response to acidic pH: ADM98804.1 (Protein involved in (DEPRECATED) molecular function unknown and (DEPRE); rstA (DNA-binding response regulator in two-component regulatory system with); rstB (Sensor protein rstB); asr (Acid shock protein precursor); ydgD (Predicted peptidase)
Mixed, incl. FIST N domain, and DNA-binding transcription activator activity: ADM98372.1 (Protein involved in (DEPRECATED) molecular function unknown and (DEPRE); ADM98373.1 (Response regulator); ADM98375.1 (Protein involved in protein histidine kinase activity, transferase act); ADM98376.1 (Protein involved in (DEPRECATED) molecular function unknown and (DEPRE); ADM98374.1 (Response regulator)
Mixed, incl. FIST N domain, and Target SNARE coiled-coil homology domain: ADM98526.1 (Protein involved in signal transducer activity, taxis, chemotaxis and ); ADM98525.1 (Protein involved in (DEPRECATED) molecular function unknown and (DEPRE); ADM98523.1 (Protein involved in (DEPRECATED) molecular function unknown and (DEPRE); ADM98522.1 (Protein involved in (DEPRECATED) molecular function unknown and (DEPRE); ADM98521.1 (Protein involved in signal transducer activity, taxis, chemotaxis and )
Pseudouridine synthase, RsuA/RluB/E/F, and Methyltransferase small domain: rluB (Protein involved in RNA binding, pseudouridylate synthase activity, ps); yhhF (16S rRNA m(2)G966 methyltransferase); der (50S ribosome associated factor involved in the biogenesis and stabilit); rsuA (16S rRNA pseudouridylate 516 synthase); cmk (Protein involved in cytidylate kinase activity, ATP binding, nucleotid)
Mixed, incl. Protein serine/threonine phosphatase activity, and Cell-substrate adhesion: ADM97319.1 (Sensory box/GGDEF family protein); ADM97320.1 (Fe-S Oxidoreductase); ADM97321.1 (Protein involved in (DEPRECATED) molecular function unknown and (DEPRE); ADM97322.1 (Serine phosphatase RsbU, regulator of sigma subunit); ADM97323.1 (Protein involved in (DEPRECATED) molecular function unknown and (DEPRE)
Mixed, incl. Regulation of nitrogen utilization, and Sigma-54 interaction domain, conserved site: glnE (Glutamine synthetase adenylyltransferase); rpoN (RNA polymerase, sigma 54 (sigma N) factor); fhlA (DNA-binding transcriptional activator); glnD (Uridylyltransferase/uridylyl-removing enzyme); ADN00603.1 (4'-phosphopantetheinyl transferase); ADN00604.1 (Sensor histidine kinase); ADN00605.1 (Sigma-54 dependent DNA-binding response regulator, Fis family); glnG (Nitrogen regulation protein NR(I)); glnL (Sensory histidine kinase in two-component regulatory system with GlnG); amtB (Protein involved in ammonium transmembrane transporter activity and tr); glnK (Nitrogen assimilation regulatory protein for GlnL, GlnE, and AmtB); mdlB (Predicted ATP-binding component of multidrug ABC transporter); mdlA (Predicted ATP-binding component of multidrug ABC transporter); ybaO (Predicted DNA-binding transcriptional regulator); glnB (Regulatory protein P-II for glutamine synthetase); yfhA (Predicted DNA-binding response regulator in two-component system); yfhK (Sensor histidine kinase for the two component response regulator YfhA); ADN00608.1 (Protein involved in (DEPRECATED) molecular function unknown and (DEPRE); ADM97398.1 (Protein involved in (DEPRECATED) molecular function unknown and (DEPRE)
Mixed, incl. Regulation of nitrogen utilization, and Sigma-54 interaction domain, ATP-binding site 1: glnE (Glutamine synthetase adenylyltransferase); rpoN (RNA polymerase, sigma 54 (sigma N) factor); fhlA (DNA-binding transcriptional activator); glnD (Uridylyltransferase/uridylyl-removing enzyme); glnG (Nitrogen regulation protein NR(I)); glnL (Sensory histidine kinase in two-component regulatory system with GlnG); amtB (Protein involved in ammonium transmembrane transporter activity and tr); glnK (Nitrogen assimilation regulatory protein for GlnL, GlnE, and AmtB); glnB (Regulatory protein P-II for glutamine synthetase); yfhA (Predicted DNA-binding response regulator in two-component system); yfhK (Sensor histidine kinase for the two component response regulator YfhA)
DNA-binding transcription activator activity, and Sigma-54 interaction domain, ATP-binding site 2: rpoN (RNA polymerase, sigma 54 (sigma N) factor); glnG (Nitrogen regulation protein NR(I)); glnL (Sensory histidine kinase in two-component regulatory system with GlnG); yfhA (Predicted DNA-binding response regulator in two-component system); yfhK (Sensor histidine kinase for the two component response regulator YfhA)
